Organism: Lonicera japonica
Source: MapMan bin assignment (PLAZA 5.0)

Genes assigned to this bin (1):
- Lj7A500T115

MapMan bin: DNA damage response > nucleotide excision repair (NER) > transcription-coupled nucleotide excision repair (TC-NER) > DNA repair factor (UVSSA)
Identifier: 14.6.2.4
Parent bin: DNA damage response > nucleotide excision repair (NER) > transcription-coupled nucleotide excision repair (TC-NER)
